A KEGG organism pathway
Organism: Hyphobacterium sp. CCMP332 (Prokaryotes > Bacteria > Alphaproteobacteria > Hyphobacterium)
Genes are placed on KEGG's reference pathway by orthology. The organism may not use every step.

Reaction sequence 1
(1) UDP => dUDP. dUDP + Thioredoxin disulfide + H2O <=> Thioredoxin + UDP (R02018, EC 1.17.4.1). Catalysed by ribonucleoside-diphosphate reductase alpha chain: HXX25_03985, HXX25_09175; ribonucleoside-diphosphate reductase beta chain: HXX25_09165.
(2) dUDP <=> dUTP. ATP + dUDP <=> ADP + dUTP (R02331, EC 2.7.4.6). Catalysed by nucleoside-diphosphate kinase: ndk (HXX25_03890).
(3) dUTP => dUMP. dUTP + H2O <=> dUMP + Diphosphate (R02100, EC 3.6.1.23). Catalysed by dUTP diphosphatase: dut (HXX25_11090).
(4) dUMP => dTMP. dUMP + 5,10-Methylenetetrahydrofolate <=> Dihydrofolate + dTMP (R02101, EC 2.1.1.45). Catalysed by thymidylate synthase: HXX25_02410.
(5) dTMP => dTDP. ATP + dTMP <=> ADP + dTDP (R02094, EC 2.7.4.9). Catalysed by dTMP kinase: HXX25_04790.
(6) dTDP <=> dTTP. ATP + dTDP <=> ADP + dTTP (R02093, EC 2.7.4.6). Catalysed by nucleoside-diphosphate kinase: ndk.

Reaction sequence 2
(1) ADP => dADP. dADP + Thioredoxin disulfide + H2O <=> Thioredoxin + ADP (R02017, EC 1.17.4.1). Catalysed by ribonucleoside-diphosphate reductase alpha chain: HXX25_03985, HXX25_09175; ribonucleoside-diphosphate reductase beta chain: HXX25_09165.
(2) dADP => dATP. ATP + dADP <=> ADP + dATP (R01137, EC 2.7.4.6). Catalysed by nucleoside-diphosphate kinase: ndk.
(3) New starting compound: GDP => dGDP. dGDP + Thioredoxin disulfide + H2O <=> GDP + Thioredoxin (R02019, EC 1.17.4.1). Catalysed by ribonucleoside-diphosphate reductase alpha chain: HXX25_03985, HXX25_09175; ribonucleoside-diphosphate reductase beta chain: HXX25_09165.
(4) dGDP => dGTP. ATP + dGDP <=> ADP + dGTP (R01857, EC 2.7.4.6). Catalysed by nucleoside-diphosphate kinase: ndk.
(5) New starting compound: CDP => dCDP. dCDP + Thioredoxin disulfide + H2O <=> Thioredoxin + CDP (R02024, EC 1.17.4.1). Catalysed by ribonucleoside-diphosphate reductase alpha chain: HXX25_03985, HXX25_09175; ribonucleoside-diphosphate reductase beta chain: HXX25_09165.
(6) dCDP <=> dCTP. ATP + dCDP <=> ADP + dCTP (R02326, EC 2.7.4.6). Catalysed by nucleoside-diphosphate kinase: ndk.
(7) New starting compound: UDP => dUDP. Reaction R02018 (HXX25_03985, HXX25_09175, HXX25_09165), as in step 1 of reaction sequence 1.
(8) dUDP <=> dUTP. Reaction R02331 (ndk), as in step 2 of reaction sequence 1.

Reaction sequence 3
(1) L-Glutamine => Carbamoyl phosphate. 2 ATP + L-Glutamine + HCO3- + H2O <=> 2 ADP + Orthophosphate + L-Glutamate + Carbamoyl phosphate (R00575, EC 6.3.5.5). Catalysed by carbamoyl-phosphate synthase small subunit: carA (HXX25_01975).
(2) Carbamoyl phosphate => N-Carbamoyl-L-aspartate. Carbamoyl phosphate + L-Aspartate <=> Orthophosphate + N-Carbamoyl-L-aspartate (R01397, EC 2.1.3.2). Catalysed by aspartate carbamoyltransferase catalytic subunit: HXX25_05755.
(3) N-Carbamoyl-L-aspartate <=> (S)-Dihydroorotate. (S)-Dihydroorotate + H2O <=> N-Carbamoyl-L-aspartate (R01993, EC 3.5.2.3). Catalysed by dihydroorotase: HXX25_05760, HXX25_07760.
(4) (S)-Dihydroorotate <=> Orotate. (S)-Dihydroorotate + Quinone <=> Orotate + Hydroquinone (R01868, EC 1.3.5.2). Catalysed by dihydroorotate dehydrogenase: HXX25_08655.
(5) Orotate + 5-Phospho-alpha-D-ribose 1-diphosphate <=> Orotidine 5'-phosphate. Orotidine 5'-phosphate + Diphosphate <=> Orotate + 5-Phospho-alpha-D-ribose 1-diphosphate (R01870, EC 2.4.2.10). Catalysed by orotate phosphoribosyltransferase: HXX25_05315.
(6) Orotidine 5'-phosphate => UMP. Orotidine 5'-phosphate <=> UMP + CO2 (R00965, EC 4.1.1.23). Catalysed by orotidine-5'-phosphate decarboxylase: pyrF (HXX25_12055).

Reaction sequence 4 (genes listed for only part of it)
(1) UMP <=> UDP. ATP + UMP <=> ADP + UDP (R00158, EC 2.7.4.22). Catalysed by uridylate kinase: HXX25_04465.
(2) UDP <=> UTP. ATP + UDP <=> ADP + UTP (R00156, EC 2.7.4.6). Catalysed by nucleoside-diphosphate kinase: ndk.
(3) UTP => CTP. Reaction R00571 or R00573. No gene is listed for this step.
(4) CTP <=> CDP. ATP + CDP <=> ADP + CTP (R00570, EC 2.7.4.6). Catalysed by nucleoside-diphosphate kinase: ndk.

Further reactions
- 3-Ureidopropionate => beta-Alanine. 3-Ureidopropionate + H2O <=> beta-Alanine + CO2 + Ammonia (R00905, EC 3.5.1.6). Catalysed by beta-ureidopropionase: HXX25_02015.
- (R)-3-Ureidoisobutyrate => (R)-3-Amino-2-methylpropanoate. (R)-3-Ureidoisobutyrate + H2O <=> (R)-3-Amino-2-methylpropanoate + CO2 + Ammonia (R04666, EC 3.5.1.6). Catalysed by beta-ureidopropionase: HXX25_02015.
- 3-Oxopropanoate => 3-Hydroxypropanoate. 3-Hydroxypropanoate + NADP+ <=> 3-Oxopropanoate + NADPH + H+ (R09289, EC 1.1.1.-). Catalysed by 3-hydroxypropanoate dehydrogenase: HXX25_11280.
- UMP => Uridine. UMP + H2O <=> Uridine + Orthophosphate (R00963, EC 3.1.3.5). Catalysed by 5'/3'-nucleotidase: surE (HXX25_06960).
- Uridine => UMP. ATP + Uridine <=> ADP + UMP (R00964, EC 2.7.1.48). Catalysed by uridine kinase: udk (HXX25_11870).
- Uridine => UMP. UTP + Uridine <=> UDP + UMP (R00967). Catalysed by uridine kinase: udk.
- Uridine => UMP. GTP + Uridine <=> GDP + UMP (R00968, EC 2.7.1.48). Catalysed by uridine kinase: udk.
- Uridine => UMP. ITP + Uridine <=> IDP + UMP (R00970). Catalysed by uridine kinase: udk.
- Uridine => UMP. dGTP + Uridine <=> dGDP + UMP (R01880). Catalysed by uridine kinase: udk.
- Uridine => UMP. dTTP + Uridine <=> dTDP + UMP (R02097). Catalysed by uridine kinase: udk.
- Uridine => UMP. dCTP + Uridine <=> dCDP + UMP (R02327). Catalysed by uridine kinase: udk.
- Uridine => UMP. dUTP + Uridine <=> dUDP + UMP (R02332). Catalysed by uridine kinase: udk.
- dUMP => dUDP. ATP + dUMP <=> ADP + dUDP (R02098, EC 2.7.4.9). Catalysed by dTMP kinase: HXX25_04790.
- dUMP => Deoxyuridine. dUMP + H2O <=> Deoxyuridine + Orthophosphate (R02102, EC 3.1.3.5, 3.1.3.89). Catalysed by 5'/3'-nucleotidase: surE; 5'-nucleotidase: HXX25_07810.
- Deoxyuridine => dUMP. ATP + Deoxyuridine <=> ADP + dUMP (R02099, EC 2.7.1.21). Catalysed by thymidine kinase: HXX25_10095.
- dTMP => Thymidine. dTMP + H2O <=> Thymidine + Orthophosphate (R01569, EC 3.1.3.5, 3.1.3.89). Catalysed by 5'/3'-nucleotidase: surE; 5'-nucleotidase: HXX25_07810.
- Thymidine => dTMP. ATP + Thymidine <=> ADP + dTMP (R01567, EC 2.7.1.21). Catalysed by thymidine kinase: HXX25_10095.
- dTTP => dTMP. dTTP + H2O <=> dTMP + Diphosphate (R11323, EC 3.6.1.9, 3.6.1.-). Catalysed by nucleoside triphosphate diphosphatase: mazG (HXX25_04770); nucleoside triphosphate pyrophosphatase: maf (HXX25_03485), HXX25_11555.
- UTP => UMP. UTP + H2O <=> UMP + Diphosphate (R00662, EC 3.6.1.9, 3.6.1.-). Catalysed by nucleoside triphosphate diphosphatase: mazG; nucleoside triphosphate pyrophosphatase: maf, HXX25_11555.
- CTP => CMP. CTP + H2O <=> CMP + Diphosphate (R00515, EC 3.6.1.9, 3.6.1.-). Catalysed by nucleoside triphosphate diphosphatase: mazG; nucleoside triphosphate pyrophosphatase: maf, HXX25_11555.
- Cytidine => CMP. ATP + Cytidine <=> ADP + CMP (R00513, EC 2.7.1.48). Catalysed by uridine kinase: udk.
- CMP => Cytidine. CMP + H2O <=> Cytidine + Orthophosphate (R00511, EC 3.1.3.5). Catalysed by 5'/3'-nucleotidase: surE.
- Cytidine => CMP. UTP + Cytidine <=> UDP + CMP (R00516). Catalysed by uridine kinase: udk.
- CMP <=> CDP. ATP + CMP <=> ADP + CDP (R00512, EC 2.7.4.25). Catalysed by CMP/dCMP kinase: HXX25_12590.
- dCMP => Deoxycytidine. dCMP + H2O <=> Deoxycytidine + Orthophosphate (R01664, EC 3.1.3.5, 3.1.3.89). Catalysed by 5'/3'-nucleotidase: surE; 5'-nucleotidase: HXX25_07810.
- dCMP <=> dCDP. ATP + dCMP <=> ADP + dCDP (R01665, EC 2.7.4.25). Catalysed by CMP/dCMP kinase: HXX25_12590.
- 2'-Deoxy-5-hydroxymethylcytidine-5'-diphosphate => 2'-Deoxy-5-hydroxymethylcytidine-5'-triphosphate. 2'-Deoxy-5-hydroxymethylcytidine-5'-diphosphate + ATP <=> 2'-Deoxy-5-hydroxymethylcytidine-5'-triphosphate + ADP (R00139, EC 2.7.4.6). Catalysed by nucleoside-diphosphate kinase: ndk.
- dCTP => dUTP. dCTP + H2O <=> dUTP + Ammonia (R02325, EC 3.5.4.13). Catalysed by dCTP deaminase: HXX25_08860.
- Cytidine => CMP. GTP + Cytidine <=> GDP + CMP (R00517, EC 2.7.1.48). Catalysed by uridine kinase: udk.
- Cytidine => CMP. dATP + Cytidine <=> dADP + CMP (R01548). Catalysed by uridine kinase: udk.
- Cytidine => CMP. dGTP + Cytidine <=> dGDP + CMP (R02091). Catalysed by uridine kinase: udk.
- Cytidine => CMP. dCTP + Cytidine <=> dCDP + CMP (R02371). Catalysed by uridine kinase: udk.
- Cytidine => CMP. dUTP + Cytidine <=> dUDP + CMP (R02372). Catalysed by uridine kinase: udk.
- 2',3'-Cyclic UMP => 3'-UMP. 2',3'-Cyclic UMP + H2O <=> 3'-UMP (R03538, EC 3.1.4.16). Catalysed by 2',3'-cyclic-nucleotide 2'-phosphodiesterase: HXX25_00265.
- 3'-UMP => Uridine. 3'-UMP + H2O <=> Uridine + Orthophosphate (R01877, EC 3.1.3.6). Catalysed by 5'/3'-nucleotidase: surE.
- 2',3'-Cyclic CMP => 3'-CMP. 2',3'-Cyclic CMP + H2O <=> 3'-CMP (R03929, EC 3.1.4.16). Catalysed by 2',3'-cyclic-nucleotide 2'-phosphodiesterase: HXX25_00265.
- 3'-CMP => Cytidine. 3'-CMP + H2O <=> Cytidine + Orthophosphate (R02370, EC 3.1.3.6). Catalysed by 5'/3'-nucleotidase: surE.

The pathway described above: Pyrimidine metabolism - Hyphobacterium sp. CCMP332
KEGG pathway hyt00240
Class: Metabolism > Nucleotide metabolism

Modules complete in this genome
- Deoxyribonucleotide biosynthesis, ADP/GDP/CDP/UDP => dATP/dGTP/dCTP/dUTP (M00053)
- Pyrimidine deoxyribonucleotide biosynthesis, UDP => dTTP (M00938)
